N-acetylmuramate degradation in Vibrio navarrensis

Class: Amino-sugar metabolism. Proteins placed by automatic annotation (unreviewed entries).

Member: N-acetylmuramic acid 6-phosphate etherase (EC 4.2.1.126). Genes: murQ (EA26_09480, A0A099LVT1)
  N-acetyl-D-muramate 6-phosphate + H2O = N-acetyl-D-glucosamine 6-phosphate + (R)-lactate [RHEA:26410]
